FoF1-type ATP synthase in Salinicoccus halodurans H3B36

Genome GCF_001005905.1 (Bacilli); 8 of 12 orthologous groups present.

- AtpA, FoF1-type ATP synthase, alpha subunit (COG0056; EC 7.1.2.2): AAT16_RS11670 (WP_046790969.1, 502 aa)
- AtpD, FoF1-type ATP synthase, beta subunit (COG0055; EC 7.1.2.2): AAT16_RS11660 (WP_046790967.1, 470 aa)
- AtpG, FoF1-type ATP synthase, gamma subunit (COG0224; EC 7.1.2.2): AAT16_RS11665 (WP_046790968.1, 291 aa)
- AtpH, FoF1-type ATP synthase, delta subunit (COG0712; EC 7.1.2.2): AAT16_RS11675 (WP_046790970.1, 180 aa)
- AtpC, FoF1-type ATP synthase, epsilon subunit (COG0355; EC 7.1.2.2): AAT16_RS11655 (WP_046790966.1, 136 aa)
- AtpB, FoF1-type ATP synthase, membrane subunit a (COG0356; EC 7.1.2.2): AAT16_RS11690 (WP_046790972.1, 244 aa)
- AtpF, FoF1-type ATP synthase, membrane subunit b or b' (COG0711; EC 7.1.2.2): AAT16_RS11680 (WP_046790971.1, 171 aa)
- AtpE, FoF1-type ATP synthase, membrane subunit c/Archaeal/vacuolar-type H+-ATPase, subunit K (COG0636; EC 7.1.2.2): AAT16_RS11685 (WP_046791568.1, 71 aa)
Not found in this genome: AtpI (COG3312), AtpZ (COG5336), Atp1 (COG5756), AtpR (COG5757)
